A KEGG organism pathway
Organism: Kwoniella newhampshirensis (Eukaryotes > Fungi > Basidiomycetes > Tremellomycetes)
Projected from a reference pathway through KEGG orthologs, so not all of it need apply to this organism.

Reactions:
* (GlcA)2 (GlcN)1 (GlcNAc)1 (S)3 => (GlcA)2 (GlcN)1 (GlcNAc)1 (S)2. G13036 + H2O <=> G13037 + Sulfate (R07814, EC 3.10.1.1). Catalysed by N-sulfoglucosamine sulfohydrolase: IAR55_003727 (92180985).
* (Gal)1 (GlcNAc)2 (S)1 => (Gal)1 (GlcNAc)1 (S)1. G13074 + H2O <=> G01391 + N-Acetyl-D-glucosamine (R07809, EC 3.2.1.52). Catalysed by hexosaminidase: IAR55_007053 (92184311).
* (Gal)1 (GlcNAc)2 (S)2 => (Gal)1 (GlcNAc)1 (S)1. G13073 + H2O <=> G01391 + N-Acetyl-D-glucosamine 6-sulfate (R07810, EC 3.2.1.52). Catalysed by hexosaminidase: IAR55_007053.

This pathway is Glycosaminoglycan degradation - Kwoniella newhampshirensis.
KEGG pathway kne00531
Class: Metabolism > Glycan biosynthesis and metabolism
